A KEGG organism pathway
Organism: Acinetobacter haemolyticus (Prokaryotes > Bacteria > other Gammaproteobacteria > Acinetobacter)
Genes are placed on KEGG's reference pathway by orthology. The organism may not use every step.

Genes:
  AHTJS_10740: DNA polymerase III subunit epsilon [K14159; EC 3.1.26.4, 2.7.7.7]
  AHTJS_08980: DNA polymerase III subunit alpha [K02337; EC 2.7.7.7]
  AHTJS_07140: DNA polymerase III subunit gamma/tau [K02343; EC 2.7.7.7]
  AHTJS_08705: DNA polymerase III subunit delta' [K02341; EC 2.7.7.7]
  AHTJS_13840: DNA polymerase III subunit delta [K02340; EC 2.7.7.7]
  AHTJS_15350: DNA polymerase III subunit chi [K02339; EC 2.7.7.7]
  AHTJS_00010: DNA polymerase III subunit beta [K02338; EC 2.7.7.7]
  AHTJS_09850: replicative DNA helicase [K02314; EC 5.6.2.3]
  AHTJS_12090: DNA primase [K02316; EC 2.7.7.101]
  AHTJS_00920: recombinase RecB [K03111]
  AHTJS_09925: ribonuclease HII [K03470; EC 3.1.26.4]
  AHTJS_13025: DNA polymerase I [K02335; EC 2.7.7.7]
  ligA (AHTJS_12315): DNA ligase (NAD(+)) LigA [K01972; EC 6.5.1.2]

Name of this pathway: DNA replication - Acinetobacter haemolyticus
KEGG pathway ahl03030
Class: Genetic Information Processing > Replication and repair

A complex network of interacting proteins and enzymes is required for DNA replication. Generally, DNA replication follows a multistep enzymatic pathway. At the DNA replication fork, a DNA helicase (DnaB or MCM complex) precedes the DNA synthetic machinery and unwinds the duplex parental DNA in cooperation with the SSB or RPA. On the leading strand, replication occurs continuously in a 5 to 3 direction, whereas on the lagging strand, DNA replication occurs discontinuously by synthesis and joining of short Okazaki fragments. In prokaryotes, the leading strand replication apparatus consists of a DNA polymerase (pol III core), a sliding clamp (beta), and a clamp loader (gamma delta complex). The DNA primase (DnaG) is needed to form RNA primers. Normally, during replication of the lagging-strand DNA template, an RNA primer is removed either by an RNase H or by the 5 to 3 exonuclease activity of DNA pol I, and the DNA ligase joins the Okazaki fragments. In eukaryotes, three DNA polymerases (alpha, delta, and epsilon) have been identified. DNA primase forms a permanent complex with DNA polymerase alpha. PCNA and RFC function as a clamp and a clamp loader. FEN 1 and RNase H1 remove the RNA from the Okazaki fragments and DNA ligase I joins the DNA.
